Pyruvate fermentation in Agrilactobacillus composti DSM 18527 = JCM 14202

Class: Fermentation. Proteins placed by automatic annotation (unreviewed entries).

Sub-pathway: formate from pyruvate
Step 1 of 1: formate C-acetyltransferase (EC 2.3.1.54). Genes: FC83_GL002398 (X0PQ46)
  formate + acetyl-CoA = pyruvate + CoA [RHEA:11844]
